Ubiquinone biosynthesis in Flavisolibacter tropicus LCS9

Genome GCF_001644645.1 (Bacteroidota); 5 of 9 orthologous groups present.

- UbiA, 4-hydroxybenzoate polyprenyltransferase (COG0382; EC 2.5.1.39): SY85_RS02415 (WP_066401632.1, 306 aa), SY85_RS06575 (WP_066402638.1, 316 aa), SY85_RS10400 (WP_066409587.1, 299 aa)
  an all-trans-polyprenyl diphosphate + 4-hydroxybenzoate = a 4-hydroxy-3-(all-trans-polyprenyl)benzoate + diphosphate
- UbiD, 3-polyprenyl-4-hydroxybenzoate decarboxylase catalytic subunit (COG0043; EC 4.1.1.98): SY85_RS02545 (WP_066401657.1, 638 aa)
  a 4-hydroxy-3-(all-trans-polyprenyl)benzoate + H(+) = a 2-(all-trans-polyprenyl)phenol + CO2
- UbiX, 3-polyprenyl-4-hydroxybenzoate decarboxylase partner subunit (COG0163; EC 2.5.1.129): SY85_RS06795 (WP_066402747.1, 189 aa)
  dimethylallyl phosphate + FMNH2 = prenylated FMNH2 + phosphate
- UbiH, 2-polyprenyl-6-methoxyphenol hydroxylase (COG0654; EC 1.14.13.240): SY85_RS16335 (WP_226998855.1, 391 aa)
  a 2-(all-trans-polyprenyl)phenol + NADPH + O2 + H(+) = a 3-(all-trans-polyprenyl)benzene-1,2-diol + NADP(+) + H2O
- UbiG, 2-polyprenyl-6-hydroxyphenol methylase (COG2227; EC 2.1.1.222): SY85_RS04765 (WP_066402045.1, 337 aa), SY85_RS06470 (WP_066402597.1, 224 aa), SY85_RS06830 (WP_066409453.1, 246 aa), SY85_RS07695 (WP_066403145.1, 207 aa), SY85_RS15580 (WP_066405824.1, 273 aa), SY85_RS18415 (WP_066406374.1, 300 aa)
  a 3-(all-trans-polyprenyl)benzene-1,2-diol + S-adenosyl-L-methionine = a 2-methoxy-6-(all-trans-polyprenyl)phenol + S-adenosyl-L-homocysteine + H(+)
Not found in this genome: UbiC (COG3161), AarF (COG0661), COQ7 (COG2941), COQ4 (COG5031)
